MapMan bin: Cell wall organisation > pectin > homogalacturonan > modification and degradation > pectin methylesterase inhibitor
Species: Vaccinium macrocarpon
Database: MapMan bin assignment (PLAZA 5.0)
Identifier: 21.3.1.2.2
Parent bin: Cell wall organisation > pectin > homogalacturonan > modification and degradation

Genes assigned to this bin (1):
- vmacro07979
